glutamate removal from folates

Organism: Cucumis sativus
Source: CucumberCyc enzyme list, placed on PMN pathways by enzyme name (computationally predicted pathway/genome database)

Reactions in order:
1. a tetrahydrofolate + n-1 H2O => 5,6,7,8-tetrahydrofolate + n-1 L-glutamate (EC 3.4.19.9; RXN-3741)
   enzyme: Folatepolyglutamate(n), encoded by Cucsa.057670, Cucsa.057690, Cucsa.057700

Genes (3): Cucsa.057670, Cucsa.057690, Cucsa.057700

Identifier: PWY-2161B
Pathway class: Folate Biosynthesis
Evidence in the reference record: computational

Summary (from the reference record of this pathway):
General Background Folates are required in a variety of reactions (known as one-carbon metabolism) in both bacterial and mammalian tissues, where they act as carriers of one-carbon units in various oxidation states. These one-carbon units are utilized in the biosynthesis of various cellular components, including glycine, methionine, formylmethionine, thymidylate, pantothenate and purine nucleotides. During folate biosynthesis the enzyme EC 6.3.2.12, dihydrofolate synthase, adds an L-glutamate residue to 7,8-dihydropteroate, resulting in 7,8-dihydrofolate monoglutamate, also known as H2PteGlu1. This molecule in turn is reduced by dihydrofolate reductase to tetrahydropteroyl mono-L-glutamate (tetrahydrofolate, H4PteGlu1, or THF) (see superpathway of tetrahydrofolate biosynthesis and salvage). THF can then be converted to several other folate molecules [PMID 11501996] (see folate transformations I). However, most folate molecules are further modified in cells by successive additions of L-glutamate residues, forming folate polyglutamates (or folylpoly-γ-glutamates) (see folate polyglutamylation). Most of the glutamate residues are added by γ-carboxy-linked polyglutamylation via an amide linkage to the γ-carboxylate group of the folate or folate derivative. Since these isopeptide bonds are different from the more common α-carboxyl-linked amide bonds, they are not hydrolyzed by most peptidases or proteases. About This Pathway As vertebrates are not able to synthesize folate in vivo, they are absolutely dependent on nutritional sources, making folate a vitamin. Food folates exist mainly as the polyglutamylated forms N5-methyl-tetrahydrofolate (N5-methyl-H4PteGlun) and N10-formyl-tetrahydrofolate (N10-formyl-H4PteGlun) [PMID 405403]. In animals, during the absorption of food folates, which are usually polyglutamylated, the folate derivatives are hydrolyzed to a mono-glutamate level prior to transport by the enzyme EC 3.4.19.9, γ-glutamyl hydrolase. The monoglutamylated forms are then metabolized within the enterocyte into N5-methyl-tetrahydropteroyl mono-L-glutamate. This monoglutamyl folate coenzyme is the plasma form of the vitamin [PMID 13906633, 2736319], and is transported to peripheral tissues where it is demethylated by the vitamin B12-dependent EC 2.1.1.13, methionine synthase, to monoglutamyl tetrahydrofolate (H4PteGlu1). γ-Glutamyl hydrolases were characterized from multiple sources, and exhibit either endo- or exopeptidase activity, depending on the organism and tissue of origin [PMID 6547136]. In mammals they are often lysosomal with an acidic pH optimum [PMID 2174100]. The enzyme is often sulfhydryl and zinc dependent [PMID 2867095, 2341911], may be heavily glycosylated [PMID 1150668, 8343522], and has molecular mass between 50 and 150 kDa.
